D-Amino acid metabolism - Nostoc cf. commune
KEGG pathway ncf00470
Organism: Nostoc cf. commune (Prokaryotes > Bacteria > Cyanobacteriota > Nostoc)
The steps and any description are KEGG's general ones. This genome's genes are matched to them by orthology.
Only part of this genome's gene assignments is listed here.
Class: Metabolism > Metabolism of other amino acids

[Reactions]
  D-Alanine => D-Alanyl-D-alanine. ATP + 2 D-Alanine <=> ADP + Orthophosphate + D-Alanyl-D-alanine (R01150, EC 6.3.2.4). Catalysed by D-alanine-D-alanine ligase: ANSO36C_09230.
  D-Glutamine => D-Glutamate. D-Glutamine + H2O <=> D-Glutamate + Ammonia (R01579, EC 3.5.1.2). Catalysed by glutaminase: ANSO36C_07560; phosphoribosylformylglycinamidine synthase subunit PurQ / glutaminase: purQ (ANSO36C_03610).
  D-Glutamate => UDP-N-acetylmuramoyl-L-alanyl-D-glutamate. ATP + UDP-N-acetylmuramoyl-L-alanine + D-Glutamate <=> ADP + Orthophosphate + UDP-N-acetylmuramoyl-L-alanyl-D-glutamate (R02783, EC 6.3.2.9). Catalysed by UDP-N-acetylmuramoylalanine--D-glutamate ligase: murD (ANSO36C_52360).
  D-Glutamate => N-Acetyl-D-glutamate. D-Glutamate + Acetyl-CoA <=> N-Acetyl-D-glutamate + CoA (R13096, EC 2.3.1.-). Catalysed by D-glutamate N-acetyltransferase: ANSO36C_27390.
  N-Acetyl-D-glutamate <=> N-Acetyl-L-glutamate (R13097, EC 5.1.1.25). Catalysed by L-Ala-D/L-Glu epimerase / N-acetyl-D-glutamate racemase: ANSO36C_43720.
  L-Glutamate <=> D-Glutamate (R00260, EC 5.1.1.3). Catalysed by glutamate racemase: murI (ANSO36C_40950).
  LL-2,6-Diaminoheptanedioate <=> meso-2,6-Diaminoheptanedioate (R02735, EC 5.1.1.7). Catalysed by diaminopimelate epimerase: dapF (ANSO36C_33730).
  meso-2,6-Diaminoheptanedioate => L-Lysine. meso-2,6-Diaminoheptanedioate <=> L-Lysine + CO2 (R00451, EC 4.1.1.20). Catalysed by diaminopimelate decarboxylase: ANSO36C_34690.
